# Protein biosynthesis > organelle machinery > translation termination

Organism: Digitaria exilis
Source: MapMan bin assignment (PLAZA 5.0)

Protein biosynthesis > organelle machinery > translation termination > peptide chain release factor (PrfA) (3):
- Dexi3B01G0010630
- Dexi3A01G0010450
- Dexi8B01G0015160

Protein biosynthesis > organelle machinery > translation termination > peptide chain release factor (PrfB) (6):
Dexi2A01G0029390, Dexi2B01G0028250, Dexi3A01G0025770, Dexi3B01G0026400, Dexi9B01G0036850, DexiUA01G0008190

Protein biosynthesis > organelle machinery > translation termination > ribosome recycling factor (RRF) (5):
DexiUA01G0024030, Dexi6B01G0001120, Dexi7A01G0010790, Dexi7B01G0011580, Dexi6A01G0001300

Identifier: 17.7.5
Parent bin: Protein biosynthesis > organelle machinery
Child terms with annotated genes: Protein biosynthesis > organelle machinery > translation termination > peptide chain release factor (PrfA) (3); Protein biosynthesis > organelle machinery > translation termination > peptide chain release factor (PrfB) (6); Protein biosynthesis > organelle machinery > translation termination > ribosome recycling factor (RRF) (5)
